# Prupe.4G000700 targets

Organism: Prunus persica
Source: PlantRegMap
Method: promoter motif matches that lie in conserved elements or pass the FunTFBS conservation filter

Targets with a functional binding site (FunTFBS) (8):
Prupe.1G174100, Prupe.2G131000, Prupe.3G245400, Prupe.4G132100, Prupe.5G129100, Prupe.6G088900, Prupe.7G243500, Prupe.8G068600

Targets with a motif in a conserved element (20):
Prupe.4G234400, Prupe.1G458800, Prupe.6G300000, Prupe.3G051900, Prupe.2G171700, Prupe.4G047400, Prupe.6G089000, Prupe.6G248600, Prupe.1G039300, Prupe.5G208300, Prupe.5G157500, Prupe.3G061900, Prupe.2G281900, Prupe.5G166200, Prupe.4G077900, Prupe.5G026800, Prupe.4G014600, Prupe.1G278000, Prupe.6G349100, Prupe.6G184600
